One subsystem of 1578165.6 (emmamglass/ProbioticsAndWomensHealth), a genome-scale metabolic model of Mycobacteroides saopaulense: 11 reactions and 31 genes.
The model file names no subsystems; reactions are grouped by the subsystem or pathway that their identifiers have in BiGG, VMH, KEGG or MetaCyc, so a group may be only a fragment of its pathway.
Identifiers like msao:MYCSP_15160 are KEGG genes, often of other species, which seem to stand in for this genome's matching genes.

1. N6-(L-1,3-Dicarboxypropyl)-L-Lysine:Nad+ Oxidoreductase (L-Lysine-Forming), EC 1.5.1.7
   Saccharopine + H2O + NAD ⇌ NADH + 2-Oxoglutarate + L-Lysine + H+  (cytosol)
   Genes: msao:MYCSP_15160 or msm:MSMEG_4632

2. N-Succinyl-L-2,6-Diaminoheptanedioate:2-Oxoglutarate Amino-Transferase, EC 2.6.1.17
   N-Succinyl-L-2,6-diaminopimelate + 2-Oxoglutarate ⇌ N-Succinyl-L-2-amino-6-oxopimelate + L-Glutamate  (cytosol)
   Genes: crd:CRES_0728 or rha:RHA1_ro10420 or msao:MYCSP_11255 or msao:MYCSP_03520

3. 2-Aminoadipic Aminotransferase, EC 2.6.1.39
   2-Oxoglutarate + L-2-Aminoadipate ⇌ 2-Oxoadipate + L-Glutamate  (cytosol)
   Genes: sti:Sthe_2225 or sgb:WQO_12230 or otk:C6570_02750 or dgi:Desgi_0526 or dml:Dmul_28110

4. Succinyl-Coa:2,3,4,5-Tetrahydropyridine-2,6-Dicarboxylate N-Succinyltransferase, EC 2.3.1.117
   H2O + Succinyl-CoA + tetrahydrodipicolinate ⇌ N-Succinyl-L-2-amino-6-oxopimelate + CoA  (cytosol)
   Genes: msao:MYCSP_05890 or slau:SLA_1436

5. N-Succinyl-LL-2,6-diaminoheptanedioate amidohydrolase, EC 3.5.1.18
   N-Succinyl-L-2,6-diaminopimelate + H2O ⇌ Succinate + LL-2,6-Diaminopimelate  (cytosol)
   Genes: pho:PH0265 or tkr:C7K43_02370 or msao:MYCSP_05895

6. DAPE, EC 5.1.1.7
   LL-2,6-Diaminopimelate ⇌ meso-2,6-Diaminopimelate  (cytosol)
   Genes: msao:MYCSP_13755

7. DAP-decarboxylase, EC 4.1.1.20
   meso-2,6-Diaminopimelate + H+ → L-Lysine + CO2  (cytosol)
   Genes: odi:ODI_R2449 or msao:MYCSP_05030 or caer:CSV91_01285 or sals:SLNWT_2616 or msao:MYCSP_06325 or alo:CRK58265

8. Udp-N-Acetylmuramoyl-L-Alanyl-D-Glutamate:(L)-Meso-2,6-Diaminoheptanedioate Gamma-Ligase (Adp-Forming), EC 6.3.2.13
   UDP-N-acetylmuramoyl-L-alanyl-D-glutamate + ATP + meso-2,6-Diaminopimelate → UDP-N-acetylmuramoyl-L-alanyl-D-gamma-glutamyl-meso-2-6-diaminopimelate + ADP + Phosphate + H+  (cytosol)
   Genes: msao:MYCSP_08795 or dic:Dpoa569_000599

9. UDP-N-acetylmuramoyl-L-alanyl-D-glutamyl-meso-2,6-diaminopimeloyl-D-alanyl-D-alanine synthetase, EC 6.3.2.10, 6.3.2.15
   Ala-Ala + ATP + UDP-N-acetylmuramoyl-L-alanyl-D-gamma-glutamyl-meso-2-6-diaminopimelate ⇌ ADP + Phosphate + H+ + UDP-N-acetylmuramoyl-L-alanyl-D-glutamyl-6-carboxy-L-lysyl-D-alanyl- D-alanine  (cytosol)
   Genes: halk:CUU95_12670 or msao:MYCSP_08800 or hmo:HM1_1592 or net:Neut_0908

10. (S)-2,3,4,5-tetrahydropyridine-2,6-dicarboxylate:NAD(P)+ oxidoreductase, EC 1.3.1.26
   tetrahydrodipicolinate + NAD ⇌ Dihydrodipicolinate + NADH + H+  (cytosol)
   Genes: msao:MYCSP_03185 or msao:MYCSP_14045

11. (S)-2,3,4,5-tetrahydropyridine-2,6-dicarboxylate:NAD(P)+ oxidoreductase, EC 1.3.1.26
   NADP + tetrahydrodipicolinate ⇌ NADPH + H+ + Dihydrodipicolinate  (cytosol)
   Genes: msao:MYCSP_03185 or msao:MYCSP_14045

Subsystem: Lysine biosynthesis